Organism: Rattus norvegicus (translated from human by orthology)
Modification: phosphorylation
Evidence: text mining, prediction, high-throughput screens or automatic expansion of pathway diagrams; not curated as such by hand; the effect may be indirect

Proteins and sites reported downstream:
- Grin2a: Ser1291 [REACH; PMID 24291102]; Tyr1325 [REACH; PMID 20585660]

Upstream protein: Grin1
Protein name: Glutamate receptor ionotropic, NMDA 1